Organism: Zostera marina
Source: MapMan bin assignment (PLAZA 5.0)

Genes assigned to this bin (1):
- Zosma02g20400

MapMan bin: Cell cycle organisation > DNA replication > elongation > DNA-tracking platform > PCNA sliding clamp loader complex > component RFC4
Identifier: 13.2.3.4.2.4
Parent bin: Cell cycle organisation > DNA replication > elongation > DNA-tracking platform > PCNA sliding clamp loader complex
